Pathway: Lysine biosynthesis - Hymenobacter oligotrophus
KEGG pathway hyh00300
Organism: Hymenobacter oligotrophus (Prokaryotes > Bacteria > Bacteroidota > Hymenobacter)
Derived from the reference map by orthology, which does not show that the pathway is active here.
Class: Metabolism > Amino acid metabolism

## Lysine biosynthesis, succinyl-DAP pathway, aspartate => lysine (module M00016, partly present)
(1) L-Aspartate => 4-Phospho-L-aspartate. ATP + L-Aspartate <=> ADP + 4-Phospho-L-aspartate (R00480, EC 2.7.2.4). Catalysed by aspartate kinase: D3Y59_05575, D3Y59_07195.
(2) 4-Phospho-L-aspartate => L-Aspartate 4-semialdehyde. L-Aspartate 4-semialdehyde + Orthophosphate + NADP+ <=> 4-Phospho-L-aspartate + NADPH + H+ (R02291, EC 1.2.1.11). Catalysed by aspartate-semialdehyde dehydrogenase: D3Y59_15705.
(3) L-Aspartate 4-semialdehyde => (2S,4S)-4-Hydroxy-2,3,4,5-tetrahydrodipicolinate. L-Aspartate 4-semialdehyde + Pyruvate <=> (2S,4S)-4-Hydroxy-2,3,4,5-tetrahydrodipicolinate + H2O (R10147, EC 4.3.3.7). Catalysed by 4-hydroxy-tetrahydrodipicolinate synthase: D3Y59_05065.
(4) (2S,4S)-4-Hydroxy-2,3,4,5-tetrahydrodipicolinate => 2,3,4,5-Tetrahydrodipicolinate. 2,3,4,5-Tetrahydrodipicolinate + NAD+ + H2O <=> (2S,4S)-4-Hydroxy-2,3,4,5-tetrahydrodipicolinate + NADH + H+ (R04198, EC 1.17.1.8). Catalysed by 4-hydroxy-tetrahydrodipicolinate reductase: dapB (D3Y59_00625). Alternatively: 2,3,4,5-Tetrahydrodipicolinate + NADP+ + H2O <=> (2S,4S)-4-Hydroxy-2,3,4,5-tetrahydrodipicolinate + NADPH + H+ (R04199, EC 1.17.1.8). Catalysed by 4-hydroxy-tetrahydrodipicolinate reductase: dapB.
(5) 2,3,4,5-Tetrahydrodipicolinate => N-Succinyl-2-L-amino-6-oxoheptanedioate. Succinyl-CoA + 2,3,4,5-Tetrahydrodipicolinate + H2O <=> CoA + N-Succinyl-2-L-amino-6-oxoheptanedioate (R04365, EC 2.3.1.117). Catalysed by 2,3,4,5-tetrahydropyridine-2,6-dicarboxylate N-succinyltransferase: D3Y59_04790.
(6) N-Succinyl-2-L-amino-6-oxoheptanedioate <=> N-Succinyl-LL-2,6-diaminoheptanedioate. Reaction R04475. No gene is listed for this step.
(7) N-Succinyl-LL-2,6-diaminoheptanedioate => LL-2,6-Diaminoheptanedioate. Reaction R02734. No gene is listed for this step.
(8) LL-2,6-Diaminoheptanedioate <=> meso-2,6-Diaminoheptanedioate (R02735, EC 5.1.1.7). Catalysed by diaminopimelate epimerase: D3Y59_16355.
(9) meso-2,6-Diaminoheptanedioate => L-Lysine. meso-2,6-Diaminoheptanedioate <=> L-Lysine + CO2 (R00451, EC 4.1.1.20). Catalysed by diaminopimelate decarboxylase: lysA (D3Y59_07200).

## Further reactions
meso-2,6-Diaminoheptanedioate => UDP-N-acetylmuramoyl-L-alanyl-gamma-D-glutamyl-meso-2,6-diaminopimelate. ATP + UDP-N-acetylmuramoyl-L-alanyl-D-glutamate + meso-2,6-Diaminoheptanedioate <=> ADP + Orthophosphate + UDP-N-acetylmuramoyl-L-alanyl-gamma-D-glutamyl-meso-2,6-diaminopimelate (R02788, EC 6.3.2.13). Catalysed by UDP-N-acetylmuramoyl-L-alanyl-D-glutamate--2,6-diaminopimelate ligase: D3Y59_07815.
UDP-N-acetylmuramoyl-L-alanyl-gamma-D-glutamyl-meso-2,6-diaminopimelate => UDP-N-acetylmuramoyl-L-alanyl-D-glutamyl-6-carboxy-L-lysyl-D-alanyl-D-alanine. ATP + UDP-N-acetylmuramoyl-L-alanyl-gamma-D-glutamyl-meso-2,6-diaminopimelate + D-Alanyl-D-alanine <=> ADP + Orthophosphate + UDP-N-acetylmuramoyl-L-alanyl-D-glutamyl-6-carboxy-L-lysyl-D-alanyl-D-alanine (R04617, EC 6.3.2.10). Catalysed by Alr-MurF fusion protein: D3Y59_15095; UDP-N-acetylmuramoyl-tripeptide--D-alanyl-D-alanine ligase: D3Y59_11195.
L-Homoserine <=> L-Aspartate 4-semialdehyde. L-Homoserine + NAD+ <=> L-Aspartate 4-semialdehyde + NADH + H+ (R01773, EC 1.1.1.3). Catalysed by homoserine dehydrogenase: D3Y59_10650.
L-Homoserine <=> L-Aspartate 4-semialdehyde. L-Homoserine + NADP+ <=> L-Aspartate 4-semialdehyde + NADPH + H+ (R01775, EC 1.1.1.3). Catalysed by homoserine dehydrogenase: D3Y59_10650.
